MapMan bin: Protein homeostasis > ubiquitin-proteasome system > ubiquitin-fold protein conjugation > ubiquitin conjugation (ubiquitylation)
Species: Micromonas commoda
Database: MapMan bin assignment (PLAZA 5.0)
Identifier: 19.2.2.1
Parent bin: Protein homeostasis > ubiquitin-proteasome system > ubiquitin-fold protein conjugation
Child terms with annotated genes: Protein homeostasis > ubiquitin-proteasome system > ubiquitin-fold protein conjugation > ubiquitin conjugation (ubiquitylation) > ubiquitin-fold protein (UBQ) (1); Protein homeostasis > ubiquitin-proteasome system > ubiquitin-fold protein conjugation > ubiquitin conjugation (ubiquitylation) > ubiquitin-activating E1 protein (UBA) (1); Protein homeostasis > ubiquitin-proteasome system > ubiquitin-fold protein conjugation > ubiquitin conjugation (ubiquitylation) > ubiquitin-conjugating E2 protein (UBC) (7); Protein homeostasis > ubiquitin-proteasome system > ubiquitin-fold protein conjugation > ubiquitin conjugation (ubiquitylation) > ubiquitin-ligase E3 activities (14); Protein homeostasis > ubiquitin-proteasome system > ubiquitin-fold protein conjugation > ubiquitin conjugation (ubiquitylation) > polyubiquitination (2); Protein homeostasis > ubiquitin-proteasome system > ubiquitin-fold protein conjugation > ubiquitin conjugation (ubiquitylation) > ubiquitin receptor regulatory protein (DA1) (1)

Protein homeostasis > ubiquitin-proteasome system > ubiquitin-fold protein conjugation > ubiquitin conjugation (ubiquitylation) > ubiquitin-fold protein (UBQ) (1):
- MCO14G319

Protein homeostasis > ubiquitin-proteasome system > ubiquitin-fold protein conjugation > ubiquitin conjugation (ubiquitylation) > ubiquitin-activating E1 protein (UBA) (1):
- MCO15G292

Protein homeostasis > ubiquitin-proteasome system > ubiquitin-fold protein conjugation > ubiquitin conjugation (ubiquitylation) > ubiquitin-conjugating E2 protein (UBC) (7):
- MCO01G008
- MCO05G358
- MCO05G512
- MCO11G830
- MCO12G381
- MCO12G395
- MCO14G158

Protein homeostasis > ubiquitin-proteasome system > ubiquitin-fold protein conjugation > ubiquitin conjugation (ubiquitylation) > ubiquitin-ligase E3 activities (14):
MCO04G176, MCO03G390, MCO04G229, MCO13G497, MCO16G050, MCO02G025, MCO03G160, MCO16G477, MCO01G143, MCO02G436, MCO10G245, MCO11G741, MCO02G381, MCO15G039

Protein homeostasis > ubiquitin-proteasome system > ubiquitin-fold protein conjugation > ubiquitin conjugation (ubiquitylation) > polyubiquitination (2):
MCO01G707 MCO03G512

Protein homeostasis > ubiquitin-proteasome system > ubiquitin-fold protein conjugation > ubiquitin conjugation (ubiquitylation) > ubiquitin receptor regulatory protein (DA1) (1):
- MCO14G056
